Pyruvate fermentation in Stanieria cyanosphaera PCC 7437

Class: Fermentation. Proteins placed by automatic annotation (unreviewed entries).

Sub-pathway: formate from pyruvate
Step 1 of 1: formate C-acetyltransferase (EC 2.3.1.54). Genes: Sta7437_0369 (K9XN02)
  formate + acetyl-CoA = pyruvate + CoA [RHEA:11844]
